Lipopolysaccharide Biosynthesis / Recycling in Tenacibaculum soleae UCD KL19
Subsystem of EMBL GEMs Tenacibaculum soleae UCD KL19, a genome-scale metabolic model of Tenacibaculum soleae UCD KL19. It holds 49 reactions and 19 genes.
The model file names no subsystems; reactions are grouped by the subsystem or pathway that their identifiers have in BiGG, VMH, KEGG or MetaCyc, so a group may be only a fragment of its pathway.

1. 3-deoxy -D-manno-octulosonic -acid 8-phosphate synthase, EC 2.5.1.55
   D-Arabinose 5-phosphate + H2O + Phosphoenolpyruvate -> 3-Deoxy-D-manno-octulosonate 8-phosphate + Phosphate  (cytosol)
   Genes: WP_068703384.1

2. 3-deoxy-manno-octulosonate-8-phosphatase, EC 3.1.3.45
   H2O + 3-Deoxy-D-manno-octulosonate 8-phosphate -> 3-Deoxy-D-manno-2-octulosonate + Phosphate  (cytosol)
   Genes: WP_068703725.1

3. 3-deoxy-manno-octulosonate cytidylyltransferase, EC 2.7.7.38
   CTP + 3-Deoxy-D-manno-2-octulosonate -> CMP-3-deoxy-D-manno-octulosonate + Diphosphate  (cytosol)
   Genes: WP_068704217.1

4. 3-deoxy-D-manno-octulosonic acid transferase, EC 2.4.99.12
   CMP-3-deoxy-D-manno-octulosonate + 2,3,2'3'-Tetrakis(beta-hydroxymyristoyl)-D-glucosaminyl-1,6-beta-D-glucosamine 1,4'-bisphosphate -> CMP + H+ + KDO-lipid IV(A)  (cytosol)
   Genes: WP_068702681.1

5. 3-deoxy-D-manno-octulosonic acid transferase, EC 2.4.99.13
   CMP-3-deoxy-D-manno-octulosonate + KDO-lipid IV(A) -> CMP + H+ + KDO(2)-lipid IV(A)  (cytosol)
   Genes: WP_068702681.1

6. Endotoxin Synthesis (lauroyl transferase), EC 2.3.1.241
   Dodecanoyl-ACP (n-C12:0ACP) + KDO(2)-lipid IV(A) -> Acyl carrier protein + KDO(2)-lipid IV(A) with laurate  (cytosol)
   Genes: WP_068703733.1

7. UDP-N-acetylglucosamine acyltransferase, EC 2.3.1.129
   (R)-3-Hydroxytetradecanoyl-[acyl-carrier protein] + UDP-N-acetyl-D-glucosamine <-> Acyl carrier protein + UDP-3-O-(3-hydroxytetradecanoyl)-N-acetylglucosamine  (cytosol)
   Genes: WP_068705845.1

8. UDP-2-N-acetylglucose-2,3-diamine acyltransferase
   (R)-3-Hydroxytetradecanoyl-[acyl-carrier protein] + UDP-2-N-acetylglucose-2,3-diamine <-> Acyl carrier protein + H+ + UDP-3-N-(3-hydroxytetradecanoyl)-2-N-acetylglucosediamine  (cytosol)
   Genes: WP_068705845.1

9. UDP-3-N-2-N-acetylglucosediamine deacetylase
   H2O + UDP-3-N-(3-hydroxytetradecanoyl)-2-N-acetylglucosediamine -> Acetate + UDP-3-N-(3-hydroxytetradecanoyl)-glucose-2,3-diamine  (cytosol)

10. UDP-3-N-(3-hydroxymyristoyl)glucosediamine 2-N-acyltransferase
   (R)-3-Hydroxytetradecanoyl-[acyl-carrier protein] + UDP-3-N-(3-hydroxytetradecanoyl)-glucose-2,3-diamine -> Acyl carrier protein + H+ + UDP-2,3-bis(3-hydroxytetradecanoyl)glucosediamine  (cytosol)
   Genes: WP_068705841.1

11. Lipid A disaccaride synthase (glucosediaminyl)
   2,3-Bis(3-hydroxytetradecanoyl)-beta-D-glucosediamine 1-phosphate + UDP-2,3-bis(3-hydroxytetradecanoyl)glucosediamine -> H+ + UDP + Lipid A Disaccharide (glucosediaminyl)  (cytosol)
   Genes: WP_068701198.1

12. Tetraacyldisaccharide 4'kinase (glucosediaminyl)
   ATP + Lipid A Disaccharide (glucosediaminyl) -> ADP + H+ + 2,3,2'3'-Tetrakis(beta-hydroxymyristoyl)-D-glucosaminyl-1,6-beta-D-glucosediaminyl 1,4'-bisphosphate  (cytosol)
   Genes: WP_068705990.1

13. 3-deoxy-D-manno-octulosonic acid transferase (glucosediaminyl)
   CMP-3-deoxy-D-manno-octulosonate + 2,3,2'3'-Tetrakis(beta-hydroxymyristoyl)-D-glucosaminyl-1,6-beta-D-glucosediaminyl 1,4'-bisphosphate -> CMP + H+ + KDO-lipid IV(A) (glucosediaminyl)  (cytosol)
   Genes: WP_068702681.1

14. 3-deoxy-D-manno-octulosonic acid transferase (glucosediaminyl)
   CMP-3-deoxy-D-manno-octulosonate + KDO-lipid IV(A) (glucosediaminyl) -> CMP + H+ + KDO(2)-lipid IV(A) (glucosediaminyl)  (cytosol)
   Genes: WP_068702681.1

15. Endotoxin Synthesis (lauroyl transferase) (glucosediaminyl)
   Dodecanoyl-ACP (n-C12:0ACP) + KDO(2)-lipid IV(A) (glucosediaminyl) -> Acyl carrier protein + KDO(2)-lipid IV(A) with laurate (glucosediaminyl)  (cytosol)

16. Endotoxin Synthesis (myristoyl transferase) (glucosediaminyl)
   Myristoyl-ACP (n-C14:0ACP) + KDO(2)-lipid IV(A) with laurate (glucosediaminyl) -> Acyl carrier protein + KDO(2)-lipid (A) (glucosediaminyl)  (cytosol)

17. Heptosyltransferase I (LPS core synthesis) (glucosediaminyl)
   ADP-L-glycero-D-manno-heptose + KDO(2)-lipid (A) (glucosediaminyl) -> ADP + H+ + Heptosyl-kdo2-lipidA (glucosediaminyl)  (cytosol)

18. Heptosyltransferase II (LPS core synthesis) (glucosediaminyl)
   ADP-L-glycero-D-manno-heptose + Heptosyl-kdo2-lipidA (glucosediaminyl) -> ADP + H+ + Heptosyl-heptosyl-kdo2-lipidA (glucosediaminyl)  (cytosol)

19. Glucosyltransferase (LPS core synthesis) (glucosediamine) (glucosyl-(1->4Hep1)-heptosyl-(1->3)-heptosyl-(1->5)-kdo2-lipidA)
   UDPglucose + Heptosyl-heptosyl-kdo2-lipidA (glucosediaminyl) -> H+ + UDP + Glucosyl-heptosyl-heptosyl-kdo2-lipidA (glucosediamine)  (cytosol)
   Genes: WP_068705790.1

20. Heptosyltransferase (LPS core synthesis) (glucosediamine) (heptosyl-(1->3Hep2)-glucosyl-(1->4Hep1)-heptosyl-(1->3)-heptosyl-(1->5)-kdo2-lipidA)
   ADP-L-glycero-D-manno-heptose + Glucosyl-heptosyl-heptosyl-kdo2-lipidA (glucosediamine) -> ADP + H+ + Heptosyl-glucosyl-heptosyl-heptosyl-kdo2-lipidA (glucosediamine)  (cytosol)

21. Geobacter metallireucens modelified lipid A transport via ABC system (periplasm)
   ATP [cytosol] + H2O [cytosol] + Heptosyl-glucosyl-heptosyl-heptosyl-kdo2-lipidA (glucosediamine) [cytosol] -> ADP [cytosol] + H+ [cytosol] + Phosphate [cytosol] + Heptosyl-glucosyl-heptosyl-heptosyl-kdo2-lipidA (glucosediamine) [periplasm]
   Genes: WP_068705802.1

22. 4-amino-4-deoxy-L-arabinotransferase (LPS lipid A modification, periplasmic face of membrane))
   Undecaprenyl phosphate-4-amino-4-deoxy-L-arabinose + Heptosyl-glucosyl-heptosyl-heptosyl-kdo2-lipidA (glucosediamine) -> Undecaprenyl phosphate + 4-Amino-4-deoxy-L-arabinose modified core oligosaccharide lipid A (G. metallireducens, variant 2)  (periplasm)
   Genes: WP_068704937.1

23. G. metallireducens core lipid A transport via ABC system (periplasm to extracellular)
   ATP [cytosol] + H2O [cytosol] + 4-Amino-4-deoxy-L-arabinose modified core oligosaccharide lipid A (G. metallireducens, variant 2) [periplasm] -> ADP [cytosol] + H+ [cytosol] + Phosphate [cytosol] + 4-Amino-4-deoxy-L-arabinose modified core oligosaccharide lipid A (G. metallireducens, variant 2) [extracellular space]

24. Undecaprenyl phosphate transport (cytoplasm to periplasm)
   Undecaprenyl phosphate [periplasm] -> Undecaprenyl phosphate [cytosol]

25. Galactosyltransferase LPS O antigen biosynthesis
   Undecaprenyl phosphate + UDPgalactose -> UMP + Undecaprenyl-diphosphate-galactose  (cytosol)

26. Rhamnosyl transferase LPS O antigen biosynthesis
   DTDP-L-rhamnose + Undecaprenyl-diphosphate-galactose -> DTDP + H+ + Undecaprenyl-diphosphate-galactose-rhamnose  (cytosol)

27. Mannosyl transferase LPS O antigen biosynthesis
   GDP-D-mannose + Undecaprenyl-diphosphate-galactose-rhamnose -> GDP + H+ + Undecaprenyl-diphosphate-galactose-rhamnose-mannose  (cytosol)

28. Abequosyl transferase LPS O antigen biosynthesis
   Undecaprenyl-diphosphate-galactose-rhamnose-mannose + CDP-abequose -> CDP + H+ + Undecaprenyl diphosphate galactose-rhamnose-mannose-abequose  (cytosol)

29. UDP-N-2,N-3-di-(3-hydroxyacyl)glucosediamine pyrophosphatase
   H2O + UDP-2,3-bis(3-hydroxytetradecanoyl)glucosediamine -> 2 H+ + UMP + 2,3-Bis(3-hydroxytetradecanoyl)-beta-D-glucosediamine 1-phosphate  (cytosol)
   Genes: WP_068702475.1

30. UDP-3-O-acetylglucosamine deacetylase, EC 3.5.1.108
   H2O + UDP-3-O-(3-hydroxytetradecanoyl)-N-acetylglucosamine -> Acetate + UDP-3-O-(3-hydroxytetradecanoyl)-D-glucosamine  (cytosol)
   Genes: WP_068705843.1

31. UDP-3-O-(3-hydroxymyristoyl)glucosamine acyltransferase, EC 2.3.1.191
   (R)-3-Hydroxytetradecanoyl-[acyl-carrier protein] + UDP-3-O-(3-hydroxytetradecanoyl)-D-glucosamine -> Acyl carrier protein + H+ + UDP-2,3-bis(3-hydroxytetradecanoyl)glucosamine  (cytosol)
   Genes: WP_068705841.1

32. Lipid A disaccaride synthase, EC 2.4.1.182
   2,3-Bis(3-hydroxytetradecanoyl)-beta-D-glucosaminyl 1-phosphate + UDP-2,3-bis(3-hydroxytetradecanoyl)glucosamine -> H+ + Lipid A Disaccharide + UDP  (cytosol)
   Genes: WP_068701198.1

33. Tetraacyldisaccharide 4'kinase, EC 2.7.1.130
   ATP + Lipid A Disaccharide -> ADP + H+ + 2,3,2'3'-Tetrakis(beta-hydroxymyristoyl)-D-glucosaminyl-1,6-beta-D-glucosamine 1,4'-bisphosphate  (cytosol)
   Genes: WP_068705990.1

34. UDP-sugar hydrolase, EC 3.6.1.54
   H2O + UDP-2,3-bis(3-hydroxytetradecanoyl)glucosamine -> 2 H+ + 2,3-Bis(3-hydroxytetradecanoyl)-beta-D-glucosaminyl 1-phosphate + UMP  (cytosol)
   Genes: WP_068702475.1

35. Endotoxin Synthesis (myristoyl transferase), EC 2.3.1.243
   KDO(2)-lipid IV(A) with laurate + Myristoyl-ACP (n-C14:0ACP) -> Acyl carrier protein + KDO(2)-lipid (A)  (cytosol)

36. Lipid A transport via ABC system (periplasm)
   ATP [cytosol] + H2O [cytosol] + KDO(2)-lipid (A) [cytosol] -> ADP [cytosol] + H+ [cytosol] + Phosphate [cytosol] + KDO(2)-lipid (A) [periplasm]
   Genes: WP_068704682.1 or WP_068705802.1

37. Phosphoethanolamine transferase (c-C16:1)
   KDO(2)-lipid (A) + Phosphatidylethanolamine (dihexadec-9enoyl, n-C16:1) -> 1,2-Diacyl-sn-glycerol (dihexadec-9-enoyl, n-C16:1) + Phosphoethanolamine KDO(2)-lipid (A)  (periplasm)

38. Phosphoethanolamine lipid A transport via vector (periplasm to extracellular)
   Phosphoethanolamine KDO(2)-lipid (A) [periplasm] -> Phosphoethanolamine KDO(2)-lipid (A) [extracellular space]

39. Phosphoethanolamine transferase (c-C16:1)
   KDO(2)-lipid (A) + Phosphatidylethanolamine (dioctadec-11-enoyl, n-C18:1) -> 1,2-Diacyl-sn-glycerol (dioctadec-11-enoyl, n-C18:1) + Phosphoethanolamine KDO(2)-lipid (A)  (periplasm)

40. Sedoheptulose 7-phosphate isomerase, EC 5.3.1.28
   Sedoheptulose 7-phosphate -> D-Glycero-D-manno-heptose 7-phosphate  (cytosol)

41. D-glycero-D-manno-heptose 7-phosphate kinase
   ATP + D-Glycero-D-manno-heptose 7-phosphate -> ADP + D-Glycero-D-manno-heptose 1,7-bisphosphate + H+  (cytosol)
   Genes: WP_068704755.1

42. D-glycero-D-manno-heptose 1,7-bisphosphate phosphatase
   D-Glycero-D-manno-heptose 1,7-bisphosphate + H2O -> D-Glycero-D-manno-heptose 1-phosphate + Phosphate  (cytosol)
   Genes: WP_084443106.1

43. D-glycero-D-manno-hepose 1-phosphate adenyltransferase, EC 2.7.7.70
   ATP + D-Glycero-D-manno-heptose 1-phosphate + H+ -> ADP-D-glycero-D-manno-heptose + Diphosphate  (cytosol)
   Genes: WP_068704755.1

44. ADP-D-glycero-D-manno-heptose epimerase, EC 5.1.3.20
   ADP-D-glycero-D-manno-heptose -> ADP-L-glycero-D-manno-heptose  (cytosol)

45. UDP-N-acetylglucosamine 3-dehydrogenase, NAD-dependent
   NAD+ + UDP-N-acetyl-D-glucosamine <-> H+ + NADH + UDP-2-acetamido-2-deoxy-alpha-D-ribo-hexopyranos-3-ulose  (cytosol)
   Genes: WP_068705501.1

46. UDP-2-acetamido-2-deoxy-alpha-D-ribo-hexopyranos-3-ulose 3-aminotransferase
   L-Glutamate + UDP-2-acetamido-2-deoxy-alpha-D-ribo-hexopyranos-3-ulose <-> 2-Oxoglutarate + UDP-2-N-acetylglucose-2,3-diamine  (cytosol)
   Genes: WP_068701357.1

47. UDP-4''-ketopentose:UDP-4-amino-4-deoxy-L-arabinose aminotransferase, EC 2.6.1.87
   L-Glutamate + UDP-4-keto-pyranose <-> 2-Oxoglutarate + Uridine 5''-diphospho-{beta}-4-deoxy-4-amino-L-arabinose  (cytosol)

48. UDP-glucuronate C-4'' decarboxylase, EC 1.1.1.305
   NAD+ + UDP-D-glucuronate -> CO2 + NADH + UDP-4-keto-pyranose  (cytosol)

49. Transport (cytoplasm to periplasm)
   Undecaprenyl phosphate-4-amino-4-deoxy-L-arabinose [cytosol] -> Undecaprenyl phosphate-4-amino-4-deoxy-L-arabinose [periplasm]

Genes: WP_068703733.1, WP_068705790.1, WP_068705802.1, WP_068704755.1, WP_084443106.1, WP_068704217.1, WP_068703725.1, WP_068703384.1, WP_068704937.1, WP_068704682.1, WP_068701198.1, WP_068702681.1, WP_068705990.1, WP_068705841.1, WP_068705501.1, WP_068701357.1, WP_068705845.1, WP_068705843.1, WP_068702475.1